Organism: Micromonas commoda
Source: MapMan bin assignment (PLAZA 5.0)

Genes assigned to this bin (1):
- MCO10G229

MapMan bin: RNA processing > messenger ribonucleoparticle (mRNP) export > TREX/THO mRNP trafficking complex > THO subcomplex > component THOC1/HPR1
Identifier: 16.10.1.1.1
Parent bin: RNA processing > messenger ribonucleoparticle (mRNP) export > TREX/THO mRNP trafficking complex > THO subcomplex
